Organism: Pseudomonas anguilliseptica. Proteins placed by automatic annotation (unreviewed entries).

Sub-pathway: acetyl-CoA from acetate
Step 1 of 2: acetate kinase (EC 2.7.2.1). Genes: ackA (SAMN05421553_0576, A0A1H4R1Z4)
  acetate + ATP = acetyl phosphate + ADP [RHEA:11352]
Step 2 of 2: phosphate acetyltransferase (EC 2.3.1.8). Genes: SAMN05421553_0577 (A0A1H4R267)
  acetyl-CoA + phosphate = acetyl phosphate + CoA [RHEA:19521]

Pathway: acetyl-CoA biosynthesis (metabolic intermediate biosynthesis) in Pseudomonas anguilliseptica.
